# Caprolactam degradation - Methylobacterium phyllosphaerae
KEGG pathway mphy00930
Organism: Methylobacterium phyllosphaerae (Prokaryotes > Bacteria > Alphaproteobacteria > Methylobacterium)
Derived from the reference map by orthology, which does not show that the pathway is active here.
Class: Metabolism > Xenobiotics biodegradation and metabolism

Reactions:
epsilon-Caprolactone => 6-Hydroxyhexanoic acid. epsilon-Caprolactone + H2O <=> 6-Hydroxyhexanoic acid (R03751, EC 3.1.1.17). Catalysed by gluconolactonase: MCBMB27_00178, MCBMB27_01723, MCBMB27_04716, MCBMB27_04739.
5-Carboxy-2-pentenoyl-CoA => (3S)-3-Hydroxyadipyl-CoA. 5-Carboxy-2-pentenoyl-CoA + H2O <=> (3S)-3-Hydroxyadipyl-CoA (R06942, EC 4.2.1.17). Catalysed by enoyl-CoA hydratase: MCBMB27_03263; 3-hydroxyacyl-CoA dehydrogenase / enoyl-CoA hydratase / 3-hydroxybutyryl-CoA epimerase: MCBMB27_04989.
(3S)-3-Hydroxyadipyl-CoA => 3-Oxoadipyl-CoA. (3S)-3-Hydroxyadipyl-CoA + NAD+ <=> 3-Oxoadipyl-CoA + NADH + H+ (R06941, EC 1.1.1.35). Catalysed by 3-hydroxyacyl-CoA dehydrogenase / enoyl-CoA hydratase / 3-hydroxybutyryl-CoA epimerase: MCBMB27_04989.
Cyclohexyl isocyanide => N-Cyclohexylformamide. N-Cyclohexylformamide <=> Cyclohexyl isocyanide + H2O (R05771, EC 4.2.1.103). Catalysed by cyclohexyl-isocyanide hydratase: MCBMB27_01301, MCBMB27_02881.
